LPS lipid A biosynthesis in Candidatus Planktophila limnetica

Class: Bacterial outer membrane biogenesis. Proteins placed by automatic annotation (unreviewed entries).

Member: UDP-N-acetylglucosamine diphosphorylase (EC 2.7.7.23); glucosamine-1-phosphate N-acetyltransferase (EC 2.3.1.157). Genes: glmU (PHILAsVB114_00950, A0A249LEA6)
  N-acetyl-alpha-D-glucosamine 1-phosphate + UTP + H(+) = UDP-N-acetyl-alpha-D-glucosamine + diphosphate [RHEA:13509]
  alpha-D-glucosamine 1-phosphate + acetyl-CoA = N-acetyl-alpha-D-glucosamine 1-phosphate + CoA + H(+) [RHEA:13725]
